One subsystem of AGORA2 Staphylococcus xylosus DMB3 Bh1, a genome-scale metabolic model of Staphylococcus xylosus DMB3 Bh1, version 2.01: 5 reactions and 5 genes.

reaction | equation | compartment | EC | gene rule | PMID
Dimethylallyltranstransferase | Dimethylallyl diphosphate + Isopentenyl diphosphate -> Geranyl diphosphate + Diphosphate | cytosol | 2.5.1.1 | unknown genes and g.245259.CDS.1872 | -
Geranyltranstransferase | Geranyl diphosphate + Isopentenyl diphosphate -> Farnesyl diphosphate + Diphosphate | cytosol | 2.5.1.10 | unknown genes and g.245259.CDS.1872) or g.245259.CDS.1872 | -
farnesyl-diphosphate:farnesyl-diphosphate farnesyltransferase (4,4-diapophytoene forming) | 2 Farnesyl diphosphate -> Dehydrosqualene + 2 Diphosphate | cytosol | - | g.245259.CDS.381 | -
Farnesyltranstransferase | Farnesyl diphosphate + Isopentenyl diphosphate -> 2-trans,6-trans,10-trans-geranylgeranyl diphosphate(3-) + Diphosphate | cytosol | 2.5.1.29 | g.245259.CDS.1953 or g.245259.CDS.1685 | -
Farnesyltranstransferase (Trans, Trans, Cis-Geranylgeranyl Diphosphate-Generating) | Farnesyl diphosphate + Isopentenyl diphosphate -> Diphosphate + trans,trans,cis-Geranylgeranyl diphosphate | cytosol | 2.5.1.- | g.245259.CDS.1120 | -

Subsystem: Cholesterol metabolism